MAPK signaling pathway - fly - Xenopus laevis (African clawed frog)
KEGG pathway xla04013
Organism: Xenopus laevis (African clawed frog) (Eukaryotes > Animals > Amphibians > Anura)
Genes are placed on KEGG's reference pathway by orthology. The organism may not use every step.
Class: Environmental Information Processing > Signal transduction

The mitogen-activated protein kinase (MAPK) signaling cascades that are highly conserved from yeast to mammals use protein phosphorylation to convey signals intracellularly, and play a crucial role in mitosis, apoptosis, motility and metabolism. In fruit fly, three major classes of MAPK pathways have been distinguished with little or no redundancy, including extracellular signal-regulated kinase (ERK) / Rolled, c-Jun N-terminal kinase (JNK) / Bsk, and p38 kinase. Signals from growth factors or mitogens are dominantly transduced by the ERK pathway, whereas the JNK and p38 pathways are activated mostly by environmental stresses. The MAPK signaling cascades are typically linked to regulation of gene expression, because transcription factors are often the targets of regulatory phosphorylation events.

Interactions and regulation (reference wiring, genes placed by orthology)
Key: -> activation, -| inhibition, => induced expression, =| repressed expression, --- binding, -+- dissociation, ..> indirect effect, -/- lost interaction, ... state change.
egfr.S/egfr.L -> shc1.S/shc1.L
shc1.S/shc1.L -> sos2.L group (sos2.L, sos2.S, sos1.L, sos1.S)
sos2.L group -> kras.L group (kras.L, krasl.S, kras.S, krasl.L)
kras.L group -> braf.S/braf.L
braf.S/braf.L --- ywhaq.L group (ywhaq.L, ywhaz.L, ywhaz.S, ywhaq.S, ywhab.S, ywhab.L)
braf.S/braf.L phosphorylates map2k1.S/map2k1.L
map2k1.S/map2k1.L phosphorylates mapk1.L/mapk1.S
mapk1.L/mapk1.S -| cic.L/cic.S; esg2-a group (esg2-a, tle2.L, tle4.S, tle1.S, 108706979 [GRO]); etv6.S/etv6.L (phosphorylation)
mapk1.L/mapk1.S phosphorylates ets1.S/ets1.L
ets1.S/ets1.L => prox1.S/prox1.L
esg2-a group =| nr2e1.L/nr2e1.S
cic.L/cic.S =| nr2e1.L/nr2e1.S
etv6.S/etv6.L =| prox1.S/prox1.L
rasa1.L/rasa1.S -| kras.L group
ros1.L -> grb2.L/grb2.S; ptpn11b.S group (ptpn11b.S, ptpn11.L, ptpn11.S, ptpn11b.L)
grb2.L/grb2.S -> sos2.L group
ptpn11b.S group -> grb2.L/grb2.S
spry2.L/spry2.S -| grb2.L/grb2.S
spry2.L/spry2.S -> rasa3.S/rasa3.L
rasa3.S/rasa3.L -| kras.L group
ppp2cb.S group (ppp2cb.S, ppp2ca.S, ppp2cal.S, ppp2cb.L) dephosphorylates ksr2.S/ksr2.L and braf.S/braf.L
ksr2.S/ksr2.L --- ywhaq.L group
cnksr2.S group (cnksr2.S, cnksr2.L, 108698914 [CNKSR2], 108700149 [CNKSR2]) -> braf.S/braf.L
cnksr2.S group --- samd12.S group (samd12.S, samd10.L, samd12.L, 108702668 [SAMD10_12], 108716076 [SAMD10_12])
ipo7.L/ipo7.S -> mapk1.L/mapk1.S
xpo1.L/xpo1.S -| etv6.S/etv6.L
siah1.S/siah1.L --- tbl1x.L group (tbl1x.L, tbl1x.S, tbl1xr1.L, tbl1xr1.S)
siah1.S/siah1.L -> ube2d4.L group (ube2d4.L, ube2d3.S, ube2d4.S, ube2d3.L, ube2d1.L, 108697361 [UBE2D])
frk.L group (frk.L, srpk2l.L, frk.S, 108717526 [FRK]) phosphorylates dok2.L/dok2.S
src.S/src.L phosphorylates dok2.L/dok2.S
tec.S/tec.L phosphorylates dok2.L/dok2.S
rreb1.L/rreb1.S -| jun.S/jun.L/108700666 [JUN]
jun.S/jun.L/108700666 [JUN] => bmp4.L/bmp4.S; pfn2.S group (pfn2.S, pfn4.S, pfn2.L, pfn1.S, pfn1.L); dusp10.2.L group (dusp10.2.L, dusp10.2.S, dusp10.L, dusp10.S)
dusp10.2.L group -| mapk10.S group (mapk10.S, mapk10.L, mapk8.L, mapk8.S) (dephosphorylation)
mapk10.S group phosphorylates jun.S/jun.L/108700666 [JUN]
mapk10.S group -| etv6.S/etv6.L (phosphorylation)
etv6.S/etv6.L =| bmp4.L/bmp4.S; pfn2.S group; dusp10.2.L group
rac3.S/rac1.L -> tnik.L group (tnik.L, tnik.S, 108695861 [TNIK], 108697442 [TNIK], 108701997 [TNIK], 108702866 [TNIK], 108704323 [TNIK], 108705649 [TNIK], 108708986 [TNIK], 108709029 [TNIK], 108712307 [TNIK]); map3k9.L/map3k9.S
tnik.L group phosphorylates map3k9.L/map3k9.S and map3k7.S/map3k7.L
tnik.L group --- traf6.L/traf6.S
traf6.L/traf6.S --- map3k7.S/map3k7.L
map3k7.S/map3k7.L phosphorylates map2k7.S/map2k7.L and map2k4.L/map2k4.S
map2k4.L/map2k4.S phosphorylates mapk10.S group
map2k7.S/map2k7.L phosphorylates mapk10.S group
map3k9.L/map3k9.S phosphorylates map2k7.S/map2k7.L
ppm1b.S/ppm1b.L -| map3k9.L/map3k9.S; map3k7.S/map3k7.L (dephosphorylation)
strn3.S group (strn3.S, strn.L, strn3.L, strn.S) --- mapk10.S group; map2k7.S/map2k7.L; jun.S/jun.L/108700666 [JUN]
cyld.L group (cyld.L, cyld.S, 108701060 [CYLD], LOC100489307.L, 108719447 [CYLD]) -> traf6.L/traf6.S
tab2.L/tab2.S --- traf6.L/traf6.S; map3k7.S/map3k7.L
bmp4.L/bmp4.S -> bmpr1b.S/bmpr1b.L
bmpr1b.S/bmpr1b.L ..> mapk11.L group (mapk11.L, mapk13.L, mapk12.L, mapk14.S, mapk12.S, mapk11.S, mapk12.L (provisional), 108715909 [P38])
mapk11.L group phosphorylates atf2.L/108703012 [ATF2] and mef2a.S/mef2a.L
mapk11.L group => tbx2.S/tbx2.L (indirect effect)
atf2.L/108703012 [ATF2] => duox2.L/duox1.L/duox2.S
mef2a.S/mef2a.L => sod2.S/108716665 [SOD2]

Genes
ets1.S (394371): protein c-ets-1-A [K02678]
ets1.L (397957): protein c-ets-1-B [K02678]
sos2.L (108698752): son of sevenless homolog 2 isoform X2 [K03099]
sos2.S (108699793): son of sevenless homolog 2 [K03099]
sos1.L (108716660): son of sevenless homolog 1 [K03099]
sos1.S (108717808): son of sevenless homolog 1 [K03099]
traf6.L (444777): TNF receptor-associated factor 6-B [K03175; EC 2.3.2.27]
traf6.S (734929): TNF receptor-associated factor 6-A [K03175; EC 2.3.2.27]
etv6.S (100174809): ETS variant transcription factor 6 S homeolog [K03211]
etv6.L (108704376): transcription factor ETV6 [K03211]
rasa1.L (106557444): ras GTPase-activating protein 1 isoform X4 [K04352]
rasa1.S (108707239): ras GTPase-activating protein 1 isoform X4 [K04352]
egfr.S (108719997): epidermal growth factor receptor isoform X1 [K04361; EC 2.7.10.1]
egfr.L (724072): epidermal growth factor receptor isoform X1 [K04361; EC 2.7.10.1]
grb2.L (399458): growth factor receptor-bound protein 2-A [K04364]
grb2.S (444095): growth factor receptor-bound protein 2-B [K04364]
braf.S (398973): B-Raf [K04365; EC 2.7.11.1]
braf.L (447268): B-Raf proto-oncogene, serine/threonine kinase L homeolog [K04365; EC 2.7.11.1]
map2k1.S (108712802): dual specificity mitogen-activated protein kinase kinase 1-like [K04368; EC 2.7.12.2]
map2k1.L (379991): dual specificity mitogen-activated protein kinase kinase 1 [K04368; EC 2.7.12.2]
mapk1.L (397785): mitogen-activated protein kinase 1 [K04371; EC 2.7.11.24]
mapk1.S (398985): mitogen-activated protein kinase 1 [K04371; EC 2.7.11.24]
ppp2cb.S (108706827): serine/threonine-protein phosphatase 2A catalytic subunit beta isoform [K04382; EC 3.1.3.16]
ppp2ca.S (108712618): serine/threonine-protein phosphatase 2A catalytic subunit alpha isoform [K04382; EC 3.1.3.16]
ppp2cal.S (380045): protein phosphatase 2 catalytic subunit alpha-like S homeolog [K04382; EC 3.1.3.16]
ppp2cb.L (399343): protein phosphatase 2, catalytic subunit, beta isozyme L homeolog [K04382; EC 3.1.3.16]
rac3.S (399379): Rac family small GTPase 3 S homeolog [K04392]
rac1.L (734382): Rac family small GTPase 1 L homeolog [K04392]
tab2.L (108716751): TGF-beta-activated kinase 1 and MAP3K7-binding protein 2 [K04404]
tab2.S (108717890): TGF-beta-activated kinase 1 and MAP3K7-binding protein 2 isoform X1 [K04404]
map3k9.L (100381159): mitogen-activated protein kinase kinase kinase 9 isoform X1 [K04417; EC 2.7.11.25]
map3k9.S (108699730): mitogen-activated protein kinase kinase kinase 9 [K04417; EC 2.7.11.25]
108717885: mitogen-activated protein kinase kinase kinase 5 isoform X1 [K04426; EC 2.7.11.25]
map3k7.S (379399): mitogen-activated protein kinase kinase kinase 7 S homeolog [K04427; EC 2.7.11.25]
map3k7.L (399459): mitogen-activated protein kinase kinase kinase 7 L homeolog [K04427; EC 2.7.11.25]
map3k4.S (100126613): mitogen-activated protein kinase kinase kinase 4 isoform X1 [K04428; EC 2.7.11.25]
map2k4.L (399471): dual specificity mitogen-activated protein kinase kinase 2 [K04430; EC 2.7.12.2]
map2k4.S (431908): dual specificity mitogen-activated protein kinase kinase 2-like [K04430; EC 2.7.12.2]
map2k7.S (108712658): dual specificity mitogen-activated protein kinase kinase 7 isoform X1 [K04431; EC 2.7.12.2]
map2k7.L (394391): dual specificity mitogen-activated protein kinase kinase 7 [K04431; EC 2.7.12.2]
mapk10.S (108704101): mitogen-activated protein kinase 10 isoform X1 [K04440; EC 2.7.11.24]
mapk10.L (108711504): mitogen-activated protein kinase 10 L homeolog isoform 1 [K04440; EC 2.7.11.24]
mapk8.L (379876): mitogen-activated protein kinase 8 [K04440; EC 2.7.11.24]
mapk8.S (398499): mitogen-activated protein kinase 8-like isoform X1 [K04440; EC 2.7.11.24]
mapk11.L (100329215): mitogen-activated protein kinase 11 L homeolog [K04441; EC 2.7.11.24]
mapk13.L (108708144): mitogen-activated protein kinase 13 isoform X1 [K04441; EC 2.7.11.24]
mapk12.L (108711159): mitogen-activated protein kinase 12 [K04441; EC 2.7.11.24]
108715909: mitogen-activated protein kinase 12 [K04441; EC 2.7.11.24]
mapk14.S (379992): mitogen-activated protein kinase 14 [K04441; EC 2.7.11.24]
mapk12.S (398592): mitogen-activated protein kinase 12 S homeolog [K04441; EC 2.7.11.24]
mapk11.S (494669): mitogen-activated protein kinase 11 S homeolog [K04441; EC 2.7.11.24]
mapk12.L (provisional) (735153): uncharacterized protein LOC735153 [K04441; EC 2.7.11.24]
108700666: transcription factor AP-1-like [K04448]
jun.S (379050): jun proto-oncogene S homeolog [K04448]
jun.L (399400): jun proto-oncogene L homeolog [K04448]
atf2.L (108701386): cyclic AMP-dependent transcription factor ATF-2 isoform X2 [K04450]
108703012: cyclic AMP-dependent transcription factor ATF-2 [K04450]
ppm1b.S (432133): protein phosphatase, Mg2+/Mn2+ dependent 1B S homeolog [K04461; EC 3.1.3.16]
ppm1b.L (443768): protein phosphatase, Mg2+/Mn2+ dependent 1B L homeolog [K04461; EC 3.1.3.16]
108706979: transducin-like enhancer protein 1 isoform X1 [K04497]
esg2-a (373708): transducin-like enhancer protein 4 isoform X1 [K04497]
tle2.L (398072): transducin-like enhancer protein 1 [K04497]
tle4.S (399397): transducin-like enhancer protein 4 isoform X2 [K04497]
tle1.S (779361): transducin like enhancer of split 1 S homeolog [K04497]
siah1.S (108715479): E3 ubiquitin-protein ligase SIAH1 isoform X1 [K04506; EC 2.3.2.27]
siah1.L (443864): siah E3 ubiquitin protein ligase 1 L homeolog [K04506; EC 2.3.2.27]
tbl1x.L (108708182): F-box-like/WD repeat-containing protein TBL1X [K04508]
tbl1x.S (108708905): F-box-like/WD repeat-containing protein TBL1X isoform X1 [K04508]
tbl1xr1.L (398608): F-box-like/WD repeat-containing protein TBL1XR1-A [K04508]
tbl1xr1.S (779369): F-box-like/WD repeat-containing protein TBL1XR1-B [K04508]
108716665: superoxide dismutase [Mn], mitochondrial [K04564; EC 1.15.1.1]
sod2.S (444203): superoxide dismutase 2 S homeolog [K04564; EC 1.15.1.1]
bmp4.L (397874): bone morphogenetic protein 4 precursor [K04662]
bmp4.S (399322): bone morphogenetic protein 4 precursor [K04662]
ros1.L (108716156): proto-oncogene tyrosine-protein kinase ROS-like [K05088; EC 2.7.10.1]
src.S (373647): tyrosine-protein kinase Src-1 [K05704; EC 2.7.10.2]
src.L (380430): tyrosine-protein kinase Src-2 [K05704; EC 2.7.10.2]
pfn2.S (108717462): profilin-2 [K05759]
pfn4.S (108718266): profilin-4 [K05759]
pfn2.L (380475): profilin 2 L homeolog [K05759]
pfn1.S (398635): uncharacterized protein LOC398635 [K05759]
pfn1.L (735169): profilin 1 L homeolog [K05759]
shc1.S (108700442): SHC-transforming protein 1-like isoform X1 [K06279]
shc1.L (399198): SHC-transforming protein 1 [K06279]
ube2d4.L (100101299): ubiquitin-conjugating enzyme E2 D4 [K06689; EC 2.3.2.23]
108697361: ubiquitin-conjugating enzyme E2 D4 [K06689; EC 2.3.2.23]
ube2d3.S (108706735): ubiquitin-conjugating enzyme E2 D2 isoform X2 [K06689; EC 2.3.2.23]
ube2d4.S (108712728): ubiquitin-conjugating enzyme E2 D4 [K06689; EC 2.3.2.23]
ube2d3.L (403384): ubiquitin-conjugating enzyme E2 D2 [K06689; EC 2.3.2.23]
ube2d1.L (446340): ubiquitin conjugating enzyme E2 D1 L homeolog [K06689; EC 2.3.2.23]
ptpn11b.S (108697240): tyrosine-protein phosphatase non-receptor type 11 [K07293; EC 3.1.3.48]
ptpn11.L (108716965): tyrosine-protein phosphatase non-receptor type 11 [K07293; EC 3.1.3.48]
ptpn11.S (399291): protein tyrosine phosphatase, non-receptor type 11 S homeolog [K07293; EC 3.1.3.48]
ptpn11b.L (444193): protein tyrosine phosphatase, non-receptor type 11, b L homeolog [K07293; EC 3.1.3.48]
tec.S (108706583): tyrosine-protein kinase Tec [K07364; EC 2.7.10.2]
tec.L (734996): uncharacterized protein LOC734996 [K07364; EC 2.7.10.2]
kras.L (100505423): uncharacterized protein LOC100505423 [K07827]
krasl.S (108697792): GTPase HRas [K07827]
kras.S (108712520): GTPase KRas isoform X1 [K07827]
krasl.L (397771): kirsten rat sarcoma viral oncogene homolog L homeolog [K07827]
nr2e1.L (108716841): nuclear receptor subfamily 2 group E member 1-like [K08545]
nr2e1.S (378567): nuclear receptor subfamily 2 group E member 1 [K08545]
108701060: ubiquitin carboxyl-terminal hydrolase CYLD [K08601; EC 3.4.19.12]
cyld.L (108714017): ubiquitin carboxyl-terminal hydrolase CYLD [K08601; EC 3.4.19.12]
LOC100489307.L (108715050): ubiquitin carboxyl-terminal hydrolase CYLD [K08601; EC 3.4.19.12]
cyld.S (108715371): ubiquitin carboxyl-terminal hydrolase CYLD-like isoform X1 [K08601; EC 3.4.19.12]
108719447: ubiquitin carboxyl-terminal hydrolase CYLD [K08601; EC 3.4.19.12]
108695861: traf2 and NCK-interacting protein kinase [K08840; EC 2.7.11.1]
108697442: serine/threonine-protein kinase mig-15 [K08840; EC 2.7.11.1]
108701997: traf2 and NCK-interacting protein kinase [K08840; EC 2.7.11.1]
108702866: traf2 and NCK-interacting protein kinase isoform X1 [K08840; EC 2.7.11.1]
108704323: traf2 and NCK-interacting protein kinase-like [K08840; EC 2.7.11.1]
108705649: traf2 and NCK-interacting protein kinase-like [K08840; EC 2.7.11.1]
108708986: serine/threonine-protein kinase pakB [K08840; EC 2.7.11.1]
108709029: serine/threonine-protein kinase cst-1 [K08840; EC 2.7.11.1]
108712307: serine/threonine-protein kinase cst-1 [K08840; EC 2.7.11.1]
tnik.L (108717011): TRAF2 and NCK-interacting protein kinase isoform X7 [K08840; EC 2.7.11.1]
tnik.S (443633): TRAF2 and NCK-interacting protein kinase isoform X7 [K08840; EC 2.7.11.1]
frk.L (108716819): tyrosine-protein kinase FRK [K08892; EC 2.7.10.2]
srpk2l.L (108717280): tyrosine-protein kinase SRK2 [K08892; EC 2.7.10.2]
108717526: tyrosine-protein kinase SRK2-like [K08892; EC 2.7.10.2]
frk.S (108717930): tyrosine-protein kinase FRK [K08892; EC 2.7.10.2]
mef2a.S (108712821): myocyte-specific enhancer factor 2A homolog isoform X1 [K09260]
mef2a.L (380452): myocyte-specific enhancer factor 2A homolog [K09260]
tbx2.S (379680): T-box transcription factor TBX2-B [K10176]
tbx2.L (397801): T-box transcription factor TBX2-A [K10176]
rasa3.S (108709718): Ras GTPase-activating protein 3 [K12380]
rasa3.L (446637): Ras GTPase-activating protein 3 [K12380]
duox2.L (108710292): dual oxidase 2 [K13411; EC 1.6.3.1, 1.11.1.-]
duox1.L (108711340): dual oxidase 1 isoform X1 [K13411; EC 1.6.3.1, 1.11.1.-]
duox2.S (108712328): dual oxidase 2 [K13411; EC 1.6.3.1, 1.11.1.-]
bmpr1b.S (108706748): bone morphogenetic protein receptor type-1B [K13578; EC 2.7.11.30]
bmpr1b.L (108710900): bone morphogenetic protein receptor type-1B [K13578; EC 2.7.11.30]
xpo1.L (108716593): exportin-1 [K14290]
xpo1.S (399087): exportin 1 S homeolog [K14290]
ywhaq.L (108717177): 14-3-3 protein theta [K16197]
ywhaz.L (379608): tyrosine 3-monooxygenase/tryptophan 5-monooxygenase activation protein, zeta polypeptide [K16197]
ywhaz.S (379809): tyrosine 3-monooxygenase/tryptophan 5-monooxygenase activation protein, zeta polypeptide [K16197]
ywhaq.S (380064): tyrosine 3-monooxygenase/tryptophan 5-monooxygenase activation protein, theta polypeptide [K16197]
ywhab.S (380457): tyrosine 3-monooxygenase/tryptophan 5-monooxygenase activation protein, beta polypeptide [K16197]
ywhab.L (399276): tyrosine 3-monooxygenase/tryptophan 5-monooxygenase activation protein, beta polypeptide [K16197]
spry2.L (398232): protein sprouty homolog 2 [K17383]
spry2.S (398313): protein sprouty homolog 2 [K17383]
108698914: connector enhancer of kinase suppressor of ras 2-like isoform X1 [K17536]
108700149: connector enhancer of kinase suppressor of ras 2 [K17536]
cnksr2.S (108709333): connector enhancer of kinase suppressor of ras 2 isoform X1 [K17536]
cnksr2.L (443868): connector enhancer of kinase suppressor of Ras 2 L homeolog [K17536]
strn3.S (108699705): striatin-3 isoform X1 [K17608]
strn.L (108716119): striatin isoform X1 [K17608]
strn3.L (446818): striatin 3 L homeolog [K17608]
strn.S (447445): striatin S homeolog [K17608]
ksr2.S (108707180): kinase suppressor of Ras 2 isoform X1 [K18529; EC 2.7.11.1]
ksr2.L (108717041): kinase suppressor of Ras 2 [K18529; EC 2.7.11.1]
rreb1.L (108719123): ras-responsive element-binding protein 1 isoform X1 [K20210]
rreb1.S (108720062): ras-responsive element-binding protein 1 isoform X9 [K20210]
prox1.S (108717712): prospero homeobox protein 1 isoform X1 [K20211]
prox1.L (399348): prospero homeobox 1 L homeolog [K20211]
dusp10.2.L (108713914): uncharacterized protein dusp10.2.L isoform X2 [K20216; EC 3.1.3.16, 3.1.3.48]
dusp10.2.S (108715146): dual specificity protein phosphatase 2 [K20216; EC 3.1.3.16, 3.1.3.48]
dusp10.L (108716469): dual specificity protein phosphatase 10 [K20216; EC 3.1.3.16, 3.1.3.48]
dusp10.S (108717702): dual specificity protein phosphatase 10 [K20216; EC 3.1.3.16, 3.1.3.48]
ipo7.L (379321): importin 7 L homeolog [K20223]
ipo7.S (431890): importin 7 S homeolog [K20223]
cic.L (108696703): protein capicua homolog isoform X1 [K20225]
cic.S (108697765): protein capicua homolog isoform X1 [K20225]
dok2.L (108711611): docking protein 2 [K20234]
dok2.S (108712703): docking protein 2 isoform X2 [K20234]
samd12.S (108695424): sterile alpha motif domain-containing protein 10/12 [K28209]
samd10.L (108702050): sterile alpha motif domain-containing protein 10/12 [K28209]
108702668: sterile alpha motif domain-containing protein 10/12 [K28209]
108716076: sterile alpha motif domain-containing protein 10/12 [K28209]
samd12.L (108719390): sterile alpha motif domain-containing protein 10/12 [K28209]
